L-ascorbate biosynthesis in Amycolatopsis suaedae

Class: Cofactor biosynthesis. Proteins placed by automatic annotation (unreviewed entries).

Other members. Genes: EWH70_03230 (A0A4Q7JAX2)
